Arginine and proline metabolism in Helicobacter cinaedi CCUG 18818
Subsystem of AGORA2 Helicobacter cinaedi CCUG 18818, a genome-scale metabolic model of Helicobacter cinaedi CCUG 18818, version 2.01. It holds 12 reactions and 11 genes.
Reactions are grouped by the subsystem they have in other AGORA2 strains.

1. 5-deoxyadenosine nuclosidase
   5-Deoxyadenosine + H2O → 5-deoxyribose + Adenine  (cytoplasm)

2. acetylglutamate kinase, EC 2.7.2.8
   N-acetyl-L-glutamate(2-) + ATP → N-acetyl-L-gamma-glutamyl phosphate(3-) + ADP  (cytoplasm)
   Genes: 537971.5.95_19_1.peg

3. N-acetylornithine carbamoyltransferase, EC 2.1.3.9
   N(2)-acetyl-L-ornithine + Carbamoyl phosphate → N-Acetyl-L-citrulline + phosphate  (cytoplasm)
   Genes: 537971.5.peg.2112

4. acetylornithine transaminase, EC 2.6.1.11
   N(2)-acetyl-L-ornithine + 2-Oxoglutarate ⇌ 2-acetamido-5-oxopentanoate + L-glutamate  (cytoplasm)
   Genes: 537971.5.932_7.peg

5. glutamate 5-kinase, EC 2.7.2.11
   ATP + L-glutamate → ADP + L-Glutamate 5-phosphate  (cytoplasm)
   Genes: 537971.5.2245.peg

6. Glutamate-5-semialdehyde dehydrogenase, reversible, EC 1.2.1.41
   L-Glutamate 5-phosphate + H+ + NADPH ⇌ L-Glutamate 5-semialdehyde + NADP+ + phosphate  (cytoplasm)
   Genes: 537971.5.769.peg

7. arginine decarboxylase, EC 4.1.1.19
   L-arginine + H+ → agmatinium(2+) + CO2  (cytoplasm)
   Genes: 537971.5.peg.256

8. Agmantine deiminase, EC 3.5.3.12
   agmatinium(2+) + H2O → N-Carbamoylputrescine + Ammonium  (cytoplasm)
   Genes: 537971.5.peg.1210

9. N-Carbamoylputrescine amidase, EC 3.5.1.53
   H2O + 2 H+ + N-Carbamoylputrescine → CO2 + Ammonium + Putrescine  (cytoplasm)
   Genes: 537971.5.peg.1701

10. L-Erythro-4-Hydroxyglutamate:2-Oxoglutarate Aminotransferase, EC 2.6.1.1
   2-Oxoglutarate + erythro-4-hydroxy-L-glutamate(1-) → 4-hydroxy-2-oxoglutarate(2-) + L-glutamate  (cytoplasm)
   Genes: 537971.5.peg.1140 or 537971.5.peg.1295

11. L-ProlineNADP+ 5-oxidoreductase, EC 1.5.1.2
   NADP+ + L-proline ⇌ 1-Pyrroline-5-carboxylate + 2 H+ + NADPH  (cytoplasm)
   Genes: 537971.5.peg.1879

12. L-ProlineNAD+ 5-Oxidoreductase, EC 1.5.1.2, 1.5.99.8
   NAD+ + L-proline → 1-Pyrroline-5-carboxylate + 2 H+ + NADH  (cytoplasm)
   Genes: 537971.5.peg.1879